Tetrahydrofolate interconversion in Histoplasma capsulatum G186AR

Class: One-carbon metabolism. Proteins placed by automatic annotation (unreviewed entries).

Member: glycine hydroxymethyltransferase (EC 2.1.2.1). Genes: HCBG_02547 (C0NGS5), HCBG_04644 (C0NMB4)
  (6R)-5,10-methylene-5,6,7,8-tetrahydrofolate + glycine + H2O = (6S)-5,6,7,8-tetrahydrofolate + L-serine [RHEA:15481]
Other members. Genes: HCBG_00259 (C0NAW3), HCBG_04275 (C0NNE8), HCBG_06512 (C0NTN2)
